Methylamine degradation in Chitinophaga dinghuensis

Class: One-carbon metabolism. Proteins placed by automatic annotation (unreviewed entries).

Other members. Genes: CLV59_105291 (A0A327VXW1)
